L-arginine biosynthesis in Saliterribacillus persicus

Class: Amino-acid biosynthesis. Proteins placed by automatic annotation (unreviewed entries).

Sub-pathway: N(2)-acetyl-L-ornithine from L-glutamate
Step 1 of 4: amino-acid N-acetyltransferase (EC 2.3.1.1); glutamate N-acetyltransferase (EC 2.3.1.35). Genes: argJ (DFR57_10241, A0A368YBQ2)
  L-glutamate + acetyl-CoA = N-acetyl-L-glutamate + CoA + H(+) [RHEA:24292]
  N(2)-acetyl-L-ornithine + L-glutamate = N-acetyl-L-glutamate + L-ornithine [RHEA:15349]
Step 2 of 4: acetylglutamate kinase (EC 2.7.2.8). Genes: argB (DFR57_10240, A0A368Y9H8)
  N-acetyl-L-glutamate + ATP = N-acetyl-L-glutamyl 5-phosphate + ADP [RHEA:14629]
Step 3 of 4: N-acetyl-gamma-glutamyl-phosphate reductase (EC 1.2.1.38). Genes: argC (DFR57_10242, A0A368YD23)
  N-acetyl-L-glutamate 5-semialdehyde + phosphate + NADP(+) = N-acetyl-L-glutamyl 5-phosphate + NADPH + H(+) [RHEA:21588]
Step 4 of 4: acetylornithine transaminase (EC 2.6.1.11). Genes: argD (DFR57_10239, A0A368YF07)
  N(2)-acetyl-L-ornithine + 2-oxoglutarate = N-acetyl-L-glutamate 5-semialdehyde + L-glutamate [RHEA:18049]

Sub-pathway: carbamoyl phosphate from bicarbonate
Step 1 of 1: carbamoyl-phosphate synthase (glutamine-hydrolyzing) (EC 6.3.5.5). Genes: carA (DFR57_106174, A0A368XW80), carA (DFR57_10480, A0A368XYL9)
  hydrogencarbonate + L-glutamine + 2 ATP + H2O = carbamoyl phosphate + L-glutamate + 2 ADP + phosphate + 2 H(+) [RHEA:18633]
  L-glutamine + H2O = L-glutamate + NH4(+) [RHEA:15889]
Step 1 of 1: carbamoyl-phosphate synthase (glutamine-hydrolyzing) (EC 6.3.5.5); carbamoyl-phosphate synthase (ammonia) (EC 6.3.4.16). Genes: carB (DFR57_106173, A0A368XUD9), carB (DFR57_10479, A0A368XYM9)
  hydrogencarbonate + L-glutamine + 2 ATP + H2O = carbamoyl phosphate + L-glutamate + 2 ADP + phosphate + 2 H(+) [RHEA:18633]
  hydrogencarbonate + NH4(+) + 2 ATP = carbamoyl phosphate + 2 ADP + phosphate + 2 H(+) [RHEA:18029]

Sub-pathway: L-arginine from L-ornithine and carbamoyl phosphate
Step 2 of 3: argininosuccinate synthase (EC 6.3.4.5). Genes: argG (DFR57_10482, A0A368XYZ5)
  L-citrulline + L-aspartate + ATP = 2-(N(omega)-L-arginino)succinate + AMP + diphosphate + H(+) [RHEA:10932]
Step 3 of 3: argininosuccinate lyase (EC 4.3.2.1). Genes: argH (DFR57_10481, A0A368Y4D1)
  2-(N(omega)-L-arginino)succinate = fumarate + L-arginine [RHEA:24020]

Not placed at a step:
Other members. Genes: argR (DFR57_111154, A0A368XEF8)
